1-deoxy-D-xylulose 5-phosphate biosynthesis in Paenibacillus albiflavus

Class: Metabolic intermediate biosynthesis. Proteins placed by automatic annotation (unreviewed entries).

Sub-pathway: 1-deoxy-D-xylulose 5-phosphate from D-glyceraldehyde 3-phosphate and pyruvate
Step 1 of 1: 1-deoxy-D-xylulose-5-phosphate synthase (EC 2.2.1.7). Genes: dxs (E0485_10740, A0A4R4EGS2)
  D-glyceraldehyde 3-phosphate + pyruvate + H(+) = 1-deoxy-D-xylulose 5-phosphate + CO2 [RHEA:12605]
